Lipoprotein biosynthesis (signal peptide cleavage) in Brunnivagina elsteri CCALA 953

Class: Protein modification. Proteins placed by automatic annotation (unreviewed entries).

Other members. Genes: lspA (CK510_10050, A0A2A2TKL9)
